Organism: Setaria italica
Source: MapMan bin assignment (PLAZA 5.0)

Medium-chain acyl-ACP synthetase (1):
Seita.9G013500

MapMan bin: Lipid metabolism > fatty acid biosynthesis > plastidial fatty acid synthase (ptFAS) system > elongation of exogenous fatty acid chains
Identifier: 5.1.4.6
Parent bin: Lipid metabolism > fatty acid biosynthesis > plastidial fatty acid synthase (ptFAS) system
Child terms with annotated genes: Lipid metabolism > fatty acid biosynthesis > plastidial fatty acid synthase (ptFAS) system > elongation of exogenous fatty acid chains > medium-chain acyl-ACP synthetase (1)
